Fatty acid degradation - Paraburkholderia kururiensis
KEGG pathway phun00071
Organism: Paraburkholderia kururiensis (Prokaryotes > Bacteria > Betaproteobacteria > Paraburkholderia)
Derived from the reference map by orthology, which does not show that the pathway is active here.
Only part of this genome's gene assignments is listed here.
Class: Metabolism > Lipid metabolism

Reactions
  (S)-3-Hydroxyhexadecanoyl-CoA <=> 3-Oxopalmitoyl-CoA. (S)-3-Hydroxyhexadecanoyl-CoA + NAD+ <=> 3-Oxopalmitoyl-CoA + NADH + H+ (R04737, EC 1.1.1.35). Catalysed by 3-hydroxyacyl-CoA dehydrogenase: U0042_10825.
  (S)-3-Hydroxytetradecanoyl-CoA <=> 3-Oxotetradecanoyl-CoA. (S)-3-Hydroxytetradecanoyl-CoA + NAD+ <=> 3-Oxotetradecanoyl-CoA + NADH (R04739, EC 1.1.1.35). Catalysed by 3-hydroxyacyl-CoA dehydrogenase: U0042_10825.
  (S)-3-Hydroxydodecanoyl-CoA <=> 3-Oxododecanoyl-CoA. (S)-3-Hydroxydodecanoyl-CoA + NAD+ <=> 3-Oxododecanoyl-CoA + NADH + H+ (R04741, EC 1.1.1.35). Catalysed by 3-hydroxyacyl-CoA dehydrogenase: U0042_10825.
  (S)-Hydroxydecanoyl-CoA <=> 3-Oxodecanoyl-CoA. (S)-Hydroxydecanoyl-CoA + NAD+ <=> 3-Oxodecanoyl-CoA + NADH + H+ (R04743, EC 1.1.1.35). Catalysed by 3-hydroxyacyl-CoA dehydrogenase: U0042_10825.
  (S)-3-Hydroxyoctanoyl-CoA <=> 3-Oxooctanoyl-CoA. (S)-3-Hydroxyoctanoyl-CoA + NAD+ <=> 3-Oxooctanoyl-CoA + NADH + H+ (R04745, EC 1.1.1.35). Catalysed by 3-hydroxyacyl-CoA dehydrogenase: U0042_10825.
  (S)-Hydroxyhexanoyl-CoA <=> 3-Oxohexanoyl-CoA. (S)-Hydroxyhexanoyl-CoA + NAD+ <=> 3-Oxohexanoyl-CoA + NADH + H+ (R04748, EC 1.1.1.35). Catalysed by 3-hydroxyacyl-CoA dehydrogenase: U0042_10825.
  3-Oxohexanoyl-CoA <=> Butanoyl-CoA + Acetyl-CoA. Acetyl-CoA + Butanoyl-CoA <=> CoA + 3-Oxohexanoyl-CoA (R01177, EC 2.3.1.9). Catalysed by acetyl-CoA C-acetyltransferase: U0042_20455.
  (S)-3-Hydroxybutanoyl-CoA <=> Acetoacetyl-CoA. (S)-3-Hydroxybutanoyl-CoA + NAD+ <=> Acetoacetyl-CoA + NADH + H+ (R01975, EC 1.1.1.35). Catalysed by 3-hydroxyacyl-CoA dehydrogenase: U0042_10825.
  Acetoacetyl-CoA <=> Acetyl-CoA. 2 Acetyl-CoA <=> CoA + Acetoacetyl-CoA (R00238, EC 2.3.1.9). Catalysed by acetyl-CoA C-acetyltransferase: U0042_20455.
  Primary alcohol <=> Aldehyde. Primary alcohol + NAD+ <=> Aldehyde + NADH + H+ (R00623, EC 1.1.1.1). Catalysed by S-(hydroxymethyl)glutathione dehydrogenase / alcohol dehydrogenase: U0042_21835.
  Aldehyde <=> Fatty acid. Aldehyde + NAD+ + H2O <=> Fatty acid + NADH + H+ (R00631, EC 1.2.1.3). Catalysed by aldehyde dehydrogenase (NAD+): U0042_01290, U0042_06860.
  Oxidized rubredoxin => Reduced rubredoxin. 2 Reduced rubredoxin + NAD+ + H+ <=> 2 Oxidized rubredoxin + NADH (R02000, EC 1.18.1.3). Catalysed by 3-phenylpropionate/trans-cinnamate dioxygenase ferredoxin reductase component: hcaD (U0042_13190).

Modules complete in this genome
  beta-Oxidation (M00087)
